Gut microbiome atlas model msp_1560: genome-scale metabolic model of unclassified Muribaculaceae (metagenomic species pangenome msp_1560)
An automatically built model of a metagenomic species pangenome from the Human Gut Microbiome Atlas. It has no gene rules.

The model has 1378 reactions, 1347 metabolites and 0 genes. Metabolites by compartment: cytosol 1208, boundary 138, extracellularC 1.
The model file names no subsystems; reactions are grouped by the subsystem or pathway that their identifiers have in BiGG, VMH, KEGG or MetaCyc, so a group may be only a fragment of its pathway.

Subsystems (reactions, genes):
- Reactions with no subsystem: 420, 0
- Transport: 149, 0
- Exchange and demand reactions: 130, 0
- Purine metabolism: 51, 0
- Pyrimidine metabolism: 40, 0
- Fatty acid biosynthesis: 25, 0
- Galactose metabolism: 19, 0
- Cysteine and methionine metabolism: 18, 0
- Pentose and glucuronate interconversions: 18, 0
- Aminoacyl-tRNA biosynthesis: 18, 0
- Porphyrin and chlorophyll metabolism: 17, 0
- Glycine, serine and threonine metabolism: 17, 0
- Glycolysis / Gluconeogenesis: 16, 0
- Amino sugar and nucleotide sugar metabolism: 16, 0
- Starch and sucrose metabolism: 16, 0
- Alanine, aspartate and glutamate metabolism: 16, 0
- Terpenoid backbone biosynthesis: 16, 0
- Nicotinate and nicotinamide metabolism: 13, 0
- Lysine biosynthesis: 12, 0
- Phenylalanine, tyrosine and tryptophan biosynthesis: 12, 0
- Fructose and mannose metabolism: 12, 0
- Lipopolysaccharide biosynthesis: 12, 0
- Pentose phosphate pathway: 11, 0
- One carbon pool by folate: 11, 0
- Pyruvate metabolism: 10, 0
- Pantothenate and CoA biosynthesis: 9, 0
- Riboflavin metabolism: 9, 0
- Glycerophospholipid metabolism: 9, 0
- Streptomycin biosynthesis: 8, 0
- Folate biosynthesis: 8, 0
- Ubiquinone and other terpenoid-quinone biosynthesis: 8, 0
- Glycerolipid metabolism: 8, 0
- Fatty Acid Degradation: 8, 0
- Sphingolipid metabolism: 8, 0
- Peptidoglycan biosynthesis: 8, 0
- Drug metabolism - other enzymes: 8, 0
- Glyoxylate and dicarboxylate metabolism: 7, 0
- Arginine and proline metabolism: 7, 0
- Thiamine metabolism: 7, 0
- Valine, leucine and isoleucine degradation: 7, 0
- Propanoate metabolism: 7, 0
- Steroid hormone biosynthesis: 6, 0
- Chlorocyclohexane and chlorobenzene degradation: 6, 0
- Nitrogen metabolism: 5, 0
- Vitamin B6 metabolism: 5, 0
- Citrate cycle (TCA cycle): 5, 0
- Tryptophan metabolism: 5, 0
- Biotin metabolism: 5, 0
- Histidine metabolism: 5, 0
- Cyanoamino acid metabolism: 5, 0
- Valine, leucine and isoleucine biosynthesis: 5, 0
- D-Glutamine and D-glutamate metabolism: 4, 0
- Glutathione metabolism: 4, 0
- Butanoate metabolism: 4, 0
- Primary bile acid biosynthesis: 4, 0
- Ether lipid metabolism: 4, 0
- Taurine and hypotaurine metabolism: 3, 0
- beta-Alanine metabolism: 3, 0
- Sulfur metabolism: 3, 0
- Methane metabolism: 3, 0
- Inositol phosphate metabolism: 3, 0
- Benzoate degradation: 3, 0
- Chloroalkane and chloroalkene degradation: 3, 0
- Retinol metabolism: 3, 0
- Phenylalanine metabolism: 2, 0
- Carbon fixation in photosynthetic organisms: 2, 0
- L-idonate degradation: 2, 0
- Aminobenzoate degradation: 2, 0
- Selenocompound metabolism: 2, 0
- Phenylpropanoid biosynthesis: 2, 0
- Styrene degradation: 2, 0
- Butirosin and neomycin biosynthesis: 2, 0
- Polyketide sugar unit biosynthesis: 2, 0
- Lipoic acid metabolism: 2, 0
- (aminomethyl)phosphonate degradation: 1, 0
- pyruvate fermentation to acetate and lactate I: 1, 0
- superoxide radicals degradation: 1, 0
- glucose and glucose-1-phosphate degradation: 1, 0
- D-Alanine metabolism: 1, 0
- superpathway of chorismate metabolism: 1, 0
- S-methyl-5-thio-alpha-D-ribose 1-phosphate degradation II: 1, 0
- beta-alanine biosynthesis II: 1, 0
- glycerol degradation V: 1, 0
- Tyrosine metabolism: 1, 0
- Synthesis and degradation of ketone bodies: 1, 0
- superpathway of (Kdo)2-lipid A biosynthesis: 1, 0
- D-arabinose degradation II: 1, 0
- sedoheptulose bisphosphate bypass: 1, 0
- L-lysine biosynthesis I: 1, 0
- glycocholate metabolism (bacteria): 1, 0
- Penicillin and cephalosporin biosynthesis: 1, 0
- catechol degradation to beta-ketoadipate: 1, 0
- D-Arginine and D-ornithine metabolism: 1, 0
- lactose degradation II: 1, 0
- Toluene degradation: 1, 0
- Xylene degradation: 1, 0
- Biosynthesis of ansamycins: 1, 0
- Caprolactam degradation: 1, 0
- colanic acid building blocks biosynthesis: 1, 0
- oxalate degradation II: 1, 0
- long-chain fatty acid activation: 1, 0
- N-Glycan biosynthesis: 1, 0
- S-adenosyl-L-methionine cycle I: 1, 0
- Glycosphingolipid biosynthesis - ganglio series: 1, 0
- UREA CYCLE: 1, 0
- vancomycin resistance I: 1, 0
- Ascorbate and aldarate metabolism: 1, 0
- Biosynthesis of unsaturated fatty acids: 1, 0
- Fluorobenzoate degradation: 1, 0
- spermine and spermidine degradation I: 1, 0
- superpathway of phospholipid biosynthesis I (bacteria): 1, 0
- Flavone and flavonol biosynthesis: 1, 0
- sulfide oxidation III (persulfide dioxygenase): 1, 0
- ATP biosynthesis: 1, 0
- L-leucine degradation I: 1, 0

Biomass reaction Biomass_Bacteria: 54.613 H2O + 59.98 ATP + 0.001787 NAD + 4.5e-05 NADH + 0.000335 NADPH + 0.000112 NADP + 0.000168 CoA + 0.01128 NH3 + 0.000223 FAD + 0.000223 Pyridoxal phosphate + 0.000223 S-Adenosyl-L-methionine + 0.000279 Acetyl-CoA + 0.2557 L-Glutamate + 0.000223 Heme + 0.003008 Mn2+ + 0.5953 Glycine + 0.003008 Zn2+ + 0.4991 L-Alanine + 0.2091 GTP + 0.3334 L-Lysine + 0.2342 L-Aspartate + 0.000223 GSH + 0.00376 Sulfate + 0.2874 L-Arginine + 0.1298 CTP + 0.2557 L-Glutamine + 0.2097 L-Serine + 0.000223 TPP + 0.003008 Cu2+ + 0.1493 L-Methionine + 0.1401 UTP + 0.004512 Ca2+ + 0.05523 L-Tryptophan + 0.18 L-Phenylalanine + 0.134 L-Tyrosine + 3.1e-05 Malonyl-CoA + 9.8e-05 Succinyl-CoA + 0.08899 L-Cysteine + 0.000223 Tetrahydrofolate + 0.004512 Cl- + 0.4378 L-Leucine + 0.02481 dATP + 0.03327 Putrescine + 0.0921 L-Histidine + 0.000223 5-10-Methylenetetrahydrofolate + 0.2148 L-Proline + 0.2342 L-Asparagine + 0.003008 Co2+ + 0.4119 L-Valine + 0.2465 L-Threonine + 0.000223 10-Formyltetrahydrofolate + 0.000223 Chorismate + 0.000223 Riboflavin + 0.02561 dGTP + 0.007519 Mg + 0.006744 Spermidine + 0.2823 L-Isoleucine + 0.000223 5-Methyltetrahydrofolate + 0.02561 dCTP + 0.02481 TTP + 0.000223 Siroheme + 5.5e-05 Bactoprenyl diphosphate + 0.006767 Fe2+ + 0.006767 fe3 + 0.001345 two linked disacharide tripeptide murein units (uncrosslinked, middle of chain) + 0.000605 two disacharide linked murein units, tripeptide crosslinked tetrapeptide (A2pm->D-ala) (middle of chain) + 0.005381 two linked disacharide tetrapeptide murein units (uncrosslinked, middle of chain) + 0.005448 two disacharide linked murein units, tetrapeptide corsslinked tetrapeptide (A2pm->D-ala) (middle of chain) + 0.000673 three disacharide linked murein units (tetrapeptide crosslinked tetrapeptide (A2pm->D-ala) & tetrapeptide corsslinked tetrapeptide (A2pm->D-ala)) (middle of chain) => 59.81 ADP + 58.8062 Phosphate + 0.7498 PPi + 59.81 H+ + Biomass